Fatty Acid Degradation in Marinobacter excellens HL 55
Subsystem of EMBL GEMs Marinobacter excellens HL 55, a genome-scale metabolic model of Marinobacter excellens HL 55. It holds 3 reactions and 5 genes.
The model file names no subsystems; reactions are grouped by the subsystem or pathway that their identifiers have in BiGG, VMH, KEGG or MetaCyc, so a group may be only a fragment of its pathway.

reaction | equation | compartment | EC | gene rule | PMID
ACOAD1: Acyl-CoA dehydrogenase (butanoyl-CoA) | Crotonoyl-CoA + H+ + NADH → Butanoyl-CoA + NAD+ | cytosol | 1.3.99.2 | WP_044386795.1 | -
ACOAD2: Acyl-CoA dehydrogenase (hexanoyl-CoA) | H+ + Trans-Hex-2-enoyl-CoA + NADH → Hexanoyl-CoA (n-C6:0CoA) + NAD+ | cytosol | 1.3.1.44 | WP_044386795.1 or WP_044388827.1 or WP_044389089.1 | -
FACOAL140: Fatty acid  CoA ligase  tetradecanoate | ATP + CoA + Tetradecanoate (n-C14:0) → AMP + Diphosphate + Tetradecanoyl-CoA (n-C14:0CoA) | cytosol | - | WP_044388137.1 or WP_082049057.1 | -